Organism: Polymorphospora rubra NBRC 101157, genome GCF_018324255.1 (Actinomycetota); 7 of 10 orthologous groups of one pathway present.

- PyrB, Asparta (COG0540; Hte carbamoyltransferase, catalytic subunit): Prubr_RS24030 (WP_212817130.1, 306 aa)
- AllB, Dihydroorotase (COG0044; EC 3.5.2.3): Prubr_RS24035 (WP_212817131.1, 425 aa), Prubr_RS27030 (WP_212817716.1, 486 aa), Prubr_RS28135 (WP_212817903.1, 405 aa), Prubr_RS33805 (WP_212819436.1, 466 aa), Prubr_RS34495 (WP_212819668.1, 470 aa)
  (S)-dihydroorotate + H2O = N-carbamoyl-L-aspartate + H(+)
- PyrD, Dihydroorotate dehydrogenase (COG0167; EC 1.3.5.2): Prubr_RS24050 (WP_212817134.1, 367 aa)
  (S)-dihydroorotate + a quinone = orotate + a quinol
- PyrE, Orotate phosphoribosyltransferase (COG0461; EC 2.4.2.10): Prubr_RS11550 (WP_212824757.1, 179 aa), Prubr_RS33610 (WP_212819384.1, 179 aa)
  orotidine 5'-phosphate + diphosphate = orotate + 5-phospho-alpha-D-ribose 1-diphosphate
- PyrF, Orotidine-5'-phosphate decarboxylase (COG0284; EC 4.1.1.23): Prubr_RS24060 (WP_212817136.1, 280 aa)
  orotidine 5'-phosphate + H(+) = UMP + CO2
- Adk, Adenylate kinase (COG0563; EC 2.7.4.3): Prubr_RS07725 (WP_212822997.1, 217 aa), Prubr_RS19815 (WP_246567382.1, 170 aa), Prubr_RS27360 (WP_212817775.1, 187 aa), Prubr_RS34850 (WP_212819785.1, 176 aa)
  AMP + ATP = 2 ADP
- Ndk, Nucleoside diphosphate kinase (COG0105; EC 2.7.4.6): Prubr_RS04185 (WP_212821842.1, 141 aa)
  (1) a ribonucleoside 5'-diphosphate + ATP = a ribonucleoside 5'-triphosphate + ADP. (2) a 2'-deoxyribonucleoside 5'-diphosphate + ATP = a 2'-deoxyribonucleoside 5'-triphosphate + ADP
Not found in this genome: PyrC (COG0418), PyrH (COG0528), PyrG (COG0504)

Pathway or system: Pyrimidine biosynthesis.
